Protein homeostasis > ubiquitin-proteasome system > ubiquitin-fold protein conjugation > SUMO conjugation (sumoylation) > ubiquitin-fold protein (SUMO)
Eragrostis curvula, MapMan bin assignment (PLAZA 5.0)

Identifier: 19.2.2.2.1
Parent bin: Protein homeostasis > ubiquitin-proteasome system > ubiquitin-fold protein conjugation > SUMO conjugation (sumoylation)

Genes assigned to this bin (15):
EJB05_53284, EJB05_11640, EJB05_16367, EJB05_53312, EJB05_53310, EJB05_01918, EJB05_53281, EJB05_11637, EJB05_53307, EJB05_16360, EJB05_53313, EJB05_53311, EJB05_11634, EJB05_11645, EJB05_17940
